AGORA2 Lactobacillus gasseri ERR2221164: Citric acid cycle
Organism: Lactobacillus gasseri ERR2221164
7 reactions and 6 genes.
Reactions are grouped by the subsystem they have in other AGORA2 strains.

- ATP + Oxaloacetate -> ADP + Carbon dioxide + Phosphoenolpyruvate in the cytoplasm. phosphoenolpyruvate carboxykinase (EC 4.1.1.49), encoded by ERR2221164.contigs.RAST.CDS.1048.
- Fumarate + Menaquinol 8 -> Menaquinone 8 + Succinate in the cytoplasm. fumarate reductase (EC 1.3.99.1), encoded by (ERR2221164.contigs.RAST.CDS.786 or ERR2221164.contigs.RAST.CDS.1153 or ERR2221164.contigs.RAST.CDS.1596 or ERR2221164.contigs.RAST.CDS.1354) and unknown genes.
- Flavin adenine dinucleotide oxidized + Succinate <-> Flavin adenine dinucleotide reduced + Fumarate in the cytoplasm. succinate dehydrogenase (EC 1.3.5.2), encoded by ERR2221164.contigs.RAST.CDS.1354 or ERR2221164.contigs.RAST.CDS.1596 or ERR2221164.contigs.RAST.CDS.1153 or ERR2221164.contigs.RAST.CDS.786.
- 2-Demethylmenaquinol 8 + Fumarate -> 2-Demethylmenaquinone 8 + Succinate in the cytoplasm. fumarate reductase (EC 1.3.99.1), encoded by unknown genes and (ERR2221164.contigs.RAST.CDS.1153 or ERR2221164.contigs.RAST.CDS.1596 or ERR2221164.contigs.RAST.CDS.1354 or ERR2221164.contigs.RAST.CDS.786) and unknown genes.
- Ubiquinone-8 + Succinate -> Fumarate + Ubiquinol-8 in the cytoplasm. succinate dehydrogenase (irreversible) (EC 1.3.5.2), encoded by unknown genes and (ERR2221164.contigs.RAST.CDS.1354 or ERR2221164.contigs.RAST.CDS.1153 or ERR2221164.contigs.RAST.CDS.1596 or ERR2221164.contigs.RAST.CDS.786) and unknown genes.
- Fumarate + Ubiquinol-8 -> Ubiquinone-8 + Succinate in the cytoplasm. fumarate reductase (EC 1.3.99.1), no gene assigned.
- Fumarate + Water <-> L-malate in the cytoplasm. Fumarase (EC 4.2.1.2), encoded by ERR2221164.contigs.RAST.CDS.1595.